Alanine, aspartate and glutamate metabolism in Prevotella koreensis
Subsystem of 2490854.3 (emmamglass/ProbioticsAndWomensHealth), a genome-scale metabolic model of Prevotella koreensis. It holds 11 reactions and 11 genes.
The model file names no subsystems; reactions are grouped by the subsystem or pathway that their identifiers have in BiGG, VMH, KEGG or MetaCyc, so a group may be only a fragment of its pathway.
The model names genes by KEGG entries, such as toh:BCB71_01615. These are probably homologs, not this organism's own genes.

1. 2-Oxosuccinamate amidohydrolase (rxn24177_c), EC 3.5.1.-, 3.5.1.3
   2-Oxosuccinamate + H2O ⇌ Oxaloacetate + NH3  (cytosol)
   Genes: toh:BCB71_01615

2. 2-oxoglutarate-glutamate aminotransferase (rxn30355_c), EC 2.6.1.1
   2-Oxoglutarate + L-Aspartate ⇌ L-Glutamate + Oxaloacetate  (cytosol)
   Genes: tta:Theth_1270

3. GOGAT (rxn27889_c), EC 1.4.1.13
   NADP + 2 L-Glutamate ⇌ NADPH + 2-Oxoglutarate + L-Glutamine + H+  (cytosol)
   Genes: pru:PRU_0699

4. 2-Oxoglutaramate amidohydrolase (rxn31885_c), EC 3.5.1.-, 3.5.1.111, 3.5.1.3
   2-Oxoglutaramate + H2O ⇌ NH3 + 2-Oxoglutarate  (cytosol)
   Genes: toh:BCB71_01615

5. Glutamate Dehydrogenase 2 (rxn27887_c), EC 1.4.1.3, 1.4.1.4
   H2O + NADP + L-Glutamate ⇌ NADPH + NH3 + 2-Oxoglutarate + H+  (cytosol)
   Genes: pru:PRU_0699 or mbj:KQ51_01037 or pit:PIN17_A1094

6. GLUN (rxn30680_c), EC 3.5.1.2, 3.5.1.38, 6.3.5.4
   H2O + L-Glutamine → NH3 + L-Glutamate  (cytosol)
   Genes: haxi:HAALTHF_04080n or pru:PRU_1030

7. Glutamate-Ammonia Ligase (rxn19836_c), EC 6.3.1.2
   ATP + NH3 + L-Glutamate → ADP + Phosphate + L-Glutamine + H+  (cytosol)
   Genes: pru:PRU_2071

8. L-aspartate:L-glutamine amido-ligase (AMP-forming) (rxn00416_c), EC 6.3.5.4
   H2O + ATP + L-Aspartate + L-Glutamine → PPi + AMP + L-Glutamate + 2 H+ + L-Asparagine  (cytosol)

9. ASNN (rxn30618_c), EC 3.5.1.1, 3.5.1.38
   L-Asparagine + H2O → NH3 + L-Aspartate  (cytosol)
   Genes: pmz:HMPREF0659_A6644

10. L-Aspartate ammonia-lyase (rxn00347_c), EC 3.5.1.38, 4.3.1.1
   L-Aspartate ⇌ NH3 + Fumarate  (cytosol)
   Genes: poc:NCTC13071_00709

11. L-ASPARTATE-OXIDASE-RXN (rxn32053_c), EC 1.4.3.16, 1.4.3.2
   H2O + O2 + L-Aspartate → NH3 + H2O2 + Oxaloacetate  (cytosol)
   Genes: pru:PRU_1996

Genes: haxi:HAALTHF_04080n, pru:PRU_1030, toh:BCB71_01615, pru:PRU_0699, mbj:KQ51_01037, pit:PIN17_A1094, poc:NCTC13071_00709, tta:Theth_1270, pru:PRU_2071, pmz:HMPREF0659_A6644, pru:PRU_1996